MapMan bin: RNA biosynthesis > organelle machinery > RNA polymerase activities > plastid-encoded RNA polymerase (PEP) complex > essential co-factor components > component PAP4/FSD3
Species: Vanilla planifolia
Database: MapMan bin assignment (PLAZA 5.0)
Identifier: 15.6.1.2.2.4
Parent bin: RNA biosynthesis > organelle machinery > RNA polymerase activities > plastid-encoded RNA polymerase (PEP) complex > essential co-factor components

Genes assigned to this bin (1):
- HPP92_008699
